Protein modification > phosphorylation > protein serine/threonine phosphatase superfamily > PPP Fe-Zn-dependent phosphatase families > PP7-class phosphatase
Miscanthus sinensis, MapMan bin assignment (PLAZA 5.0)

Identifier: 18.4.25.1.6
Parent bin: Protein modification > phosphorylation > protein serine/threonine phosphatase superfamily > PPP Fe-Zn-dependent phosphatase families

Genes assigned to this bin (4):
- Misin19G011500
- Misin07G235400
- Misin03G356800
- Misin13G180000
